L-lysine biosynthesis via DAP pathway in Nocardioides szechwanensis

Class: Amino-acid biosynthesis. Proteins placed by automatic annotation (unreviewed entries).

Sub-pathway: (S)-tetrahydrodipicolinate from L-aspartate
Step 1 of 4: aspartate kinase (EC 2.7.2.4). Genes: SAMN05192576_2452 (A0A1H0CKE8)
  L-aspartate + ATP = 4-phospho-L-aspartate + ADP [RHEA:23776]
Step 2 of 4: aspartate-semialdehyde dehydrogenase (EC 1.2.1.11). Genes: asd (SAMN05192576_2451, A0A1H0CKG4)
  L-aspartate 4-semialdehyde + phosphate + NADP(+) = 4-phospho-L-aspartate + NADPH + H(+) [RHEA:24284]
Step 3 of 4: 4-hydroxy-tetrahydrodipicolinate synthase (EC 4.3.3.7). Genes: dapA (SAMN05192576_3475, A0A1H0H678)
  L-aspartate 4-semialdehyde + pyruvate = (2S,4S)-4-hydroxy-2,3,4,5-tetrahydrodipicolinate + H2O + H(+) [RHEA:34171]
Step 4 of 4: 4-hydroxy-tetrahydrodipicolinate reductase (EC 1.17.1.8). Genes: dapB (SAMN05192576_0649, A0A1G9V423)
  (S)-2,3,4,5-tetrahydrodipicolinate + NADP(+) + H2O = (2S,4S)-4-hydroxy-2,3,4,5-tetrahydrodipicolinate + NADPH + H(+) [RHEA:35331]
  (S)-2,3,4,5-tetrahydrodipicolinate + NAD(+) + H2O = (2S,4S)-4-hydroxy-2,3,4,5-tetrahydrodipicolinate + NADH + H(+) [RHEA:35323]

Sub-pathway: LL-2,6-diaminopimelate from (S)-tetrahydrodipicolinate (succinylase route)
Step 1 of 3: 2,3,4,5-tetrahydropyridine-2,6-dicarboxylate N-succinyltransferase (EC 2.3.1.117). Genes: dapD (SAMN05192576_2039, A0A1H0AJK3)
  (S)-2,3,4,5-tetrahydrodipicolinate + succinyl-CoA + H2O = (S)-2-succinylamino-6-oxoheptanedioate + CoA [RHEA:17325]

Sub-pathway: DL-2,6-diaminopimelate from LL-2,6-diaminopimelate
Step 1 of 1: diaminopimelate epimerase (EC 5.1.1.7). Genes: dapF (SAMN05192576_1739, A0A1G9ZJT7)
  (2S,6S)-2,6-diaminopimelate = meso-2,6-diaminopimelate [RHEA:15393]

Sub-pathway: L-lysine from DL-2,6-diaminopimelate
Step 1 of 1: diaminopimelate decarboxylase (EC 4.1.1.20). Genes: lysA (SAMN05192576_3804, A0A1H0IHQ4)
  meso-2,6-diaminopimelate + H(+) = L-lysine + CO2 [RHEA:15101]
